RNA biosynthesis > RNA polymerase II-dependent transcription > transcription initiation > SNAP snRNA transcription factor complex > component SNAPC4
Zea mays, MapMan bin assignment (PLAZA 5.0)

Identifier: 15.3.3.7.3
Parent bin: RNA biosynthesis > RNA polymerase II-dependent transcription > transcription initiation > SNAP snRNA transcription factor complex

Genes assigned to this bin (1):
- LOC103631936 (myb domain protein 4r1)
